Organism: Melampsora larici-populina 98AG31. Proteins placed by automatic annotation (unreviewed entries).

Sub-pathway: D-glyceraldehyde 3-phosphate and glycerone phosphate from D-glucose
Step 1 of 4: hexokinase (EC 2.7.1.1); glucokinase (EC 2.7.1.2). Genes: MELLADRAFT_46113 (F4SB15)
  D-glucose + ATP = D-glucose 6-phosphate + ADP + H(+) [RHEA:17825]
  a D-hexose + ATP = a D-hexose 6-phosphate + ADP + H(+) [RHEA:22740]
Step 1 of 4: hexokinase (EC 2.7.1.1). Genes: MELLADRAFT_46171 (F4RQP7)
  a D-hexose + ATP = a D-hexose 6-phosphate + ADP + H(+) [RHEA:22740]
  D-fructose + ATP = D-fructose 6-phosphate + ADP + H(+) [RHEA:16125]
Step 2 of 4: glucose-6-phosphate isomerase (EC 5.3.1.9). Genes: pgi (MELLADRAFT_45845, F4S8H8)
  alpha-D-glucose 6-phosphate = beta-D-fructose 6-phosphate [RHEA:11816]
Step 3 of 4: 6-phosphofructokinase (EC 2.7.1.11). Genes: MELLADRAFT_46505 (F4R662), MELLADRAFT_118403 (F4S8S6)
  beta-D-fructose 6-phosphate + ATP = beta-D-fructose 1,6-bisphosphate + ADP + H(+) [RHEA:16109]
Step 4 of 4: fructose-bisphosphate aldolase (EC 4.1.2.13). Genes: MELLADRAFT_70474 (F4R450)
  beta-D-fructose 1,6-bisphosphate = D-glyceraldehyde 3-phosphate + dihydroxyacetone phosphate [RHEA:14729]

Sub-pathway: D-glyceraldehyde 3-phosphate from glycerone phosphate
Step 1 of 1: triose-phosphate isomerase (EC 5.3.1.1). Genes: MELLADRAFT_85707 (F4RJI0)
  D-glyceraldehyde 3-phosphate = dihydroxyacetone phosphate [RHEA:18585]

Sub-pathway: pyruvate from D-glyceraldehyde 3-phosphate
Step 3 of 5: phosphoglycerate mutase (2,3-diphosphoglycerate-dependent) (EC 5.4.2.11); phosphoglycerate mutase (2,3-diphosphoglycerate-independent) (EC 5.4.2.12). Genes: MELLADRAFT_107911 (F4RRD0)
  (2R)-2-phosphoglycerate = (2R)-3-phosphoglycerate [RHEA:15901]
Step 4 of 5: phosphopyruvate hydratase (EC 4.2.1.11). Genes: MELLADRAFT_45638 (F4S6B5)
  (2R)-2-phosphoglycerate = phosphoenolpyruvate + H2O [RHEA:10164]
Step 5 of 5: pyruvate kinase (EC 2.7.1.40). Genes: MELLADRAFT_94432 (F4RBH7)
  pyruvate + ATP = phosphoenolpyruvate + ADP + H(+) [RHEA:18157]

Not placed at a step:
Other members. Genes: MELLADRAFT_76055 (F4S9P5), MELLADRAFT_46086 (F4SAL3)

Pathway: glycolysis (carbohydrate degradation) in Melampsora larici-populina 98AG31.
